MapMan bin: Protein biosynthesis > ribosome biogenesis > large ribosomal subunit (LSU) > LSU proteome > component RPL13
Species: Calamus simplicifolius
Database: MapMan bin assignment (PLAZA 5.0)
Identifier: 17.1.2.1.13
Parent bin: Protein biosynthesis > ribosome biogenesis > large ribosomal subunit (LSU) > LSU proteome

Genes assigned to this bin (3):
- CALSI_Maker00030806
- CALSI_Maker00014320
- CALSI_Maker00025393
